A KEGG organism pathway
Organism: Pseudomonas mandelii (Prokaryotes > Bacteria > other Gammaproteobacteria > Pseudomonas)
Projected from a reference pathway through KEGG orthologs, so not all of it need apply to this organism.

[Reactions]
- Succinate + Quinone => Fumarate + Hydroquinone. Quinone + Succinate <=> Hydroquinone + Fumarate (R02164, EC 1.3.5.1). Catalysed by succinate dehydrogenase flavoprotein subunit: sdhA (OU5_5229); succinate dehydrogenase iron-sulfur subunit: sdhB (OU5_5230); succinate dehydrogenase cytochrome b subunit: sdhC (OU5_5227); succinate dehydrogenase membrane anchor subunit: sdhD (OU5_5228).
- Ubiquinone + NADH + H+ => Ubiquinol + NAD+. Ubiquinone + NADH + H+ + 4 H+ <=> Ubiquinol + NAD+ + 4 H+ (R11945, EC 7.1.1.2). Catalysed by NADH-quinone oxidoreductase subunit A: OU5_1188; NADH-quinone oxidoreductase subunit B: nuoB (OU5_1189); NADH-quinone oxidoreductase subunit E: OU5_1191; NADH-quinone oxidoreductase subunit F: nuoF (OU5_1192); NADH-quinone oxidoreductase subunit G: nuoG (OU5_1193); NADH-quinone oxidoreductase subunit H: nuoH (OU5_1194); NADH-quinone oxidoreductase subunit I: OU5_1195; NADH-quinone oxidoreductase subunit J: OU5_1196; NADH-quinone oxidoreductase subunit K: OU5_1197; NADH-quinone oxidoreductase subunit L: nuoL (OU5_1198); NADH-quinone oxidoreductase subunit M: OU5_1199; NADH-quinone oxidoreductase subunit N: OU5_1200; NADH-quinone oxidoreductase subunit C/D: nuoC (OU5_1190).

[Other genes on the map]
- nirM (OU5_0458): Cytochrome c-551 [K08738]
- OU5_0487: hypothetical protein [K22468; EC 2.7.4.34]
- OU5_0624: hypothetical protein [K00404; EC 7.1.1.9]
- OU5_0979: cytochrome bd ubiquinol oxidase, subunit I [K00425; EC 7.1.1.7]
- OU5_0980: cytochrome d ubiquinol oxidase, subunit II [K00426; EC 7.1.1.7]
- OU5_0981: Cyd operon protein YbgT [K00424; EC 7.1.1.7]
- OU5_1036: cytochrome c, class I [K08738]
- OU5_1103: FAD-dependent pyridine nucleotide-disulfide oxidoreductase [K03885; EC 1.6.5.9]
- OU5_3368: cytochrome c oxidase, subunit II [K02275; EC 7.1.1.9]
- OU5_3369: putative cytochrome C oxidase, subunit I [K02274; EC 7.1.1.9]
- OU5_3371: cytochrome C oxidase assembly protein [K02258]
- OU5_3372: cytochrome c oxidase, subunit III [K02276; EC 7.1.1.9]
- OU5_3376: cytochrome oxidase assembly [K02259; EC 1.17.99.9]
- cyoE1 (OU5_3377): Protoheme IX farnesyltransferase 1 [K02257; EC 2.5.1.141]
- atpB (OU5_3456): ATP synthase A chain [K02108]
- atpF (OU5_3457): F0F1 ATP synthase subunit B [K02109]
- atpH (OU5_3458): F0F1 ATP synthase subunit delta [K02113]
- atpA (OU5_3459): F0F1 ATP synthase subunit alpha [K02111; EC 7.1.2.2, 7.2.2.1]
- atpG (OU5_3460): F0F1 ATP synthase subunit gamma [K02115]
- atpD (OU5_3461): F0F1 ATP synthase subunit beta [K02112; EC 7.1.2.2, 7.2.2.1]
- atpC (OU5_3462): F0F1 ATP synthase subunit epsilon [K02114]
- ppk (OU5_3697): polyphosphate kinase [K00937; EC 2.7.4.1]
- OU5_4183: inorganic pyrophosphatase [K01507; EC 3.6.1.1]
- OU5_4291: cytochrome bd ubiquinol oxidase, subunit I [K00425; EC 7.1.1.7]
- OU5_4292: cytochrome bd ubiquinol oxidase, subunit II [K00426; EC 7.1.1.7]
- OU5_4355: FAD-dependent pyridine nucleotide-disulfide oxidoreductase [K03885; EC 1.6.5.9]
- OU5_4515: ubiquinol-cytochrome c reductase, iron-sulfur subunit [K00411; EC 7.1.1.8]
- petB (OU5_4516): ubiquinol-cytochrome c reductase, cytochrome b [K00412]
- OU5_4517: ubiquinol-cytochrome c reductase cytochrome c1 subunit [K00413]
- cyoA (OU5_4559): Cytochrome o ubiquinol oxidase A [K02297; EC 7.1.1.3]
- OU5_4560: cytochrome-c oxidase [K02298; EC 7.1.1.3]
- cyoC (OU5_4561): cytochrome o ubiquinol oxidase, subunit III [K02299]
- OU5_4562: cytochrome C oxidase subunit IV [K02300]
- cyoE2 (OU5_4563): protoheme IX farnesyltransferase [K02257; EC 2.5.1.141]
- OU5_4809: hypothetical protein [K08738]
- OU5_5446: cytochrome c oxidase cbb3-type, subunit III [K00406]
- OU5_5447: Cbb3-type cytochrome oxidase component [K00407]
- OU5_5448: cytochrome C oxidase, mono-heme subunit/FixO [K00405]
- ccoN (OU5_5449): cytochrome c oxidase, cbb3-type, subunit I [K00404; EC 7.1.1.9]
- OU5_5450: cytochrome c oxidase cbb3-type, subunit III [K00406]
- OU5_5451: cytochrome c oxidase, cbb3-type, CcoQ subunit [K00407]
- OU5_5452: cytochrome C oxidase, mono-heme subunit/FixO [K00405]
- OU5_5453: cytochrome c oxidase cbb3-type, subunit I [K00404; EC 7.1.1.9]
- OU5_5732: FAD-dependent pyridine nucleotide-disulfide oxidoreductase [K03885; EC 1.6.5.9]
- OU5_5924: FAD-dependent pyridine nucleotide-disulfide oxidoreductase [K03885; EC 1.6.5.9]
- nirM (OU5_P0208): Cytochrome c-551 [K08738]

[Compounds on the reference map, across all species]
H2O; ATP; NAD+; NADH; Oxygen; ADP; Orthophosphate; Diphosphate; Succinate; H+; Fumarate; Triphosphate

The pathway described above: Oxidative phosphorylation - Pseudomonas mandelii
KEGG pathway pman00190
Class: Metabolism > Energy metabolism

[Modules complete in this genome]
- Cytochrome c oxidase, cbb3-type (M00156)
- Cytochrome bd ubiquinol oxidase (M00153)
- NADH:quinone oxidoreductase, prokaryotes (M00144)
- Succinate dehydrogenase, prokaryotes (M00149)
- Cytochrome bc1 complex respiratory unit (M00151)
- Cytochrome c oxidase, prokaryotes (M00155)
- Cytochrome o ubiquinol oxidase (M00417)
